Organism: Vannielia litorea. Proteins placed by automatic annotation (unreviewed entries).

Sub-pathway: IMP from hypoxanthine
Step 1 of 1: hypoxanthine phosphoribosyltransferase (EC 2.4.2.8). Genes: SAMN05444002_1505 (A0A1N6FA32)
  GMP + diphosphate = guanine + 5-phospho-alpha-D-ribose 1-diphosphate [RHEA:25424]
  IMP + diphosphate = hypoxanthine + 5-phospho-alpha-D-ribose 1-diphosphate [RHEA:17973]

Pathway: IMP biosynthesis via salvage pathway (purine metabolism) in Vannielia litorea.
